Aminoacyl-tRNA biosynthesis - Parabacteroides distasonis
KEGG pathway pdi00970
Organism: Parabacteroides distasonis (Prokaryotes > Bacteria > Bacteroidota > Parabacteroides)
Derived from the reference map by orthology, which does not show that the pathway is active here.
Class: Genetic Information Processing > Translation

Reactions
- L-Tyrosine => L-Tyrosyl-tRNA(Tyr). ATP + L-Tyrosine + tRNA(Tyr) <=> AMP + Diphosphate + L-Tyrosyl-tRNA(Tyr) (R02918, EC 6.1.1.1). Catalysed by tyrosyl-tRNA synthetase: BDI_3058.
- L-Alanine => L-Alanyl-tRNA. ATP + L-Alanine + tRNA(Ala) <=> AMP + Diphosphate + L-Alanyl-tRNA (R03038, EC 6.1.1.7). Catalysed by alanyl-tRNA synthetase: BDI_2543.
- L-Arginine => L-Arginyl-tRNA(Arg). ATP + L-Arginine + tRNA(Arg) <=> AMP + Diphosphate + L-Arginyl-tRNA(Arg) (R03646, EC 6.1.1.19). Catalysed by arginyl-tRNA synthetase: BDI_3601.
- L-Asparagine => L-Asparaginyl-tRNA(Asn). ATP + L-Asparagine + tRNA(Asn) <=> AMP + Diphosphate + L-Asparaginyl-tRNA(Asn) (R03648, EC 6.1.1.22). Catalysed by asparaginyl-tRNA synthetase: BDI_3727.
- L-Cysteine => L-Cysteinyl-tRNA(Cys). ATP + L-Cysteine + tRNA(Cys) <=> AMP + Diphosphate + L-Cysteinyl-tRNA(Cys) (R03650, EC 6.1.1.16). Catalysed by cysteinyl-tRNA synthetase: BDI_2837.
- L-Glutamine => Glutaminyl-tRNA. ATP + L-Glutamine + tRNA(Gln) <=> AMP + Diphosphate + Glutaminyl-tRNA (R03652, EC 6.1.1.18). Catalysed by glutaminyl-tRNA synthetase: BDI_1388.
- Glycine => Glycyl-tRNA(Gly). ATP + Glycine + tRNA(Gly) <=> AMP + Diphosphate + Glycyl-tRNA(Gly) (R03654, EC 6.1.1.14). Catalysed by glycyl-tRNA synthetase: BDI_3201.
- L-Histidine => L-Histidyl-tRNA(His). ATP + L-Histidine + tRNA(His) <=> AMP + Diphosphate + L-Histidyl-tRNA(His) (R03655, EC 6.1.1.21). Catalysed by histidyl-tRNA synthetase: BDI_3784.
- L-Isoleucine => L-Isoleucyl-tRNA(Ile). ATP + L-Isoleucine + tRNA(Ile) <=> AMP + Diphosphate + L-Isoleucyl-tRNA(Ile) (R03656, EC 6.1.1.5). Catalysed by isoleucyl-tRNA synthetase: BDI_0448.
- L-Leucine => L-Leucyl-tRNA. ATP + L-Leucine + tRNA(Leu) <=> AMP + Diphosphate + L-Leucyl-tRNA (R03657, EC 6.1.1.4). Catalysed by leucyl-tRNA synthetase: BDI_3008.
- L-Lysine => L-Lysyl-tRNA. ATP + L-Lysine + tRNA(Lys) <=> AMP + Diphosphate + L-Lysyl-tRNA (R03658, EC 6.1.1.6). Catalysed by lysyl-tRNA synthetase, class II: BDI_0150.
- L-Methionine => L-Methionyl-tRNA. ATP + L-Methionine + tRNA(Met) <=> AMP + Diphosphate + L-Methionyl-tRNA (R03659, EC 6.1.1.10). Catalysed by methionyl-tRNA synthetase: BDI_2791.
- L-Methionyl-tRNA + 10-Formyltetrahydrofolate <=> Tetrahydrofolate + N-Formylmethionyl-tRNA (R03940, EC 2.1.2.9). Catalysed by methionyl-tRNA formyltransferase: BDI_1742.
- L-Phenylalanine => L-Phenylalanyl-tRNA(Phe). ATP + L-Phenylalanine + tRNA(Phe) <=> AMP + Diphosphate + L-Phenylalanyl-tRNA(Phe) (R03660, EC 6.1.1.20). Catalysed by phenylalanyl-tRNA synthetase alpha chain: BDI_0836; phenylalanyl-tRNA synthetase beta chain: BDI_1234.
- L-Proline => L-Prolyl-tRNA(Pro). ATP + L-Proline + tRNA(Pro) <=> AMP + Diphosphate + L-Prolyl-tRNA(Pro) (R03661, EC 6.1.1.15). Catalysed by prolyl-tRNA synthetase: BDI_0989.
- L-Serine => L-Seryl-tRNA(Ser). ATP + L-Serine + tRNA(Ser) <=> AMP + Diphosphate + L-Seryl-tRNA(Ser) (R03662, EC 6.1.1.11). Catalysed by seryl-tRNA synthetase: BDI_0539.
- L-Threonine => L-Threonyl-tRNA(Thr). ATP + L-Threonine + tRNA(Thr) <=> AMP + Diphosphate + L-Threonyl-tRNA(Thr) (R03663, EC 6.1.1.3). Catalysed by threonyl-tRNA synthetase: BDI_0660.
- L-Tryptophan => L-Tryptophanyl-tRNA(Trp). ATP + L-Tryptophan + tRNA(Trp) <=> AMP + Diphosphate + L-Tryptophanyl-tRNA(Trp) (R03664, EC 6.1.1.2). Catalysed by tryptophanyl-tRNA synthetase: BDI_3452.
- L-Valine => L-Valyl-tRNA(Val). ATP + L-Valine + tRNA(Val) <=> AMP + Diphosphate + L-Valyl-tRNA(Val) (R03665, EC 6.1.1.9). Catalysed by valyl-tRNA synthetase: BDI_3795.
- L-Aspartate => L-Aspartyl-tRNA(Asp). tRNA(Asp) + L-Aspartate + ATP <=> L-Aspartyl-tRNA(Asp) + Diphosphate + AMP (R05577, EC 6.1.1.12). Catalysed by aspartyl-tRNA synthetase: BDI_1402.
- L-Glutamate => L-Glutamyl-tRNA(Glu). tRNA(Glu) + L-Glutamate + ATP <=> L-Glutamyl-tRNA(Glu) + Diphosphate + AMP (R05578, EC 6.1.1.17). Catalysed by glutamyl-tRNA synthetase: BDI_2289.
- L-Serine => L-Seryl-tRNA(Sec). ATP + L-Serine + tRNA(Sec) <=> AMP + Diphosphate + L-Seryl-tRNA(Sec) (R08218, EC 6.1.1.11). Catalysed by seryl-tRNA synthetase: BDI_0539.

Other genes on the map
- BDI_0135: tRNA-Ala [K14218]
- BDI_0365: tRNA-Ala [K14218]
- BDI_2441: tRNA-Ala [K14218]
- BDI_1791: tRNA-Ala [K14218]
- BDI_3950: tRNA-Ala [K14218]
- BDI_2736: tRNA-Ala [K14218]
- BDI_2859: tRNA-Ala [K14218]
- BDI_3801: tRNA-Ala [K14218]
- BDI_3718: tRNA-Arg [K14219]
- BDI_0678: tRNA-Arg [K14219]
- BDI_0676: tRNA-Arg [K14219]
- BDI_0454: tRNA-Arg [K14219]
- BDI_3556: tRNA-Arg [K14219]
- BDI_0677: tRNA-Arg [K14219]
- BDI_3653: tRNA-Asn [K14220]
- BDI_3655: tRNA-Asn [K14220]
- BDI_3654: tRNA-Asn [K14220]
- BDI_2015: tRNA-Asp [K14221]
- BDI_2014: tRNA-Asp [K14221]
- BDI_1429: tRNA-Asp [K14221]
- BDI_1832: tRNA-Cys [K14222]
- BDI_1831: tRNA-Cys [K14222]
- BDI_3059: tRNA-Gln [K14223]
- BDI_1851: tRNA-Gln [K14223]
- BDI_1852: tRNA-Gln [K14223]
- BDI_2304: tRNA-Glu [K14224]
- BDI_3551: tRNA-Glu [K14224]
- BDI_3553: tRNA-Glu [K14224]
- BDI_3687: tRNA-Gly [K14225]
- BDI_3685: tRNA-Gly [K14225]
- BDI_1086: tRNA-Gly [K14225]
- BDI_0198: tRNA-Gly [K14225]
- BDI_2274: tRNA-Gly [K14225]
- BDI_0487: tRNA-Gly [K14225]
- BDI_0220: tRNA-His [K14226]
- BDI_0221: tRNA-His [K14226]
- BDI_0134: tRNA-Ile [K14227]
- BDI_2860: tRNA-Ile [K14227]
- BDI_3949: tRNA-Ile [K14227]
- BDI_1792: tRNA-Ile [K14227]
- BDI_0364: tRNA-Ile [K14227]
- BDI_2442: tRNA-Ile [K14227]
- BDI_2737: tRNA-Ile [K14227]
- BDI_1088: tRNA-Leu [K14228]
- BDI_3307: tRNA-Leu [K14228]
- BDI_1087: tRNA-Leu [K14228]
- BDI_3788: tRNA-Leu [K14228]
- BDI_3686: tRNA-Leu [K14228]
- BDI_3194: tRNA-Leu [K14228]
- BDI_3360: tRNA-Lys [K14229]
- BDI_1267: tRNA-Lys [K14229]
- BDI_1703: tRNA-Lys [K14229]
- BDI_1702: tRNA-Lys [K14229]
- BDI_3495: tRNA-Met [K14230]
- BDI_0355: tRNA-Met [K14230]
- BDI_1499: tRNA-Met [K14230]
- BDI_2752: tRNA-Met [K14230]
- BDI_3850: tRNA-Phe [K14231]
- BDI_3939: tRNA-Phe [K14231]
- BDI_0345: tRNA-Pro [K14232]
- BDI_3849: tRNA-Pro [K14232]
- BDI_2541: tRNA-Pro [K14232]
- BDI_1712: tRNA-Ser [K14233]
- BDI_1701: tRNA-Ser [K14233]
- BDI_1802: tRNA-Ser [K14233]
- BDI_1478: tRNA-Ser [K14233]
- BDI_1713: tRNA-Ser [K14233]
- BDI_3734: tRNA-Ser [K14233]
- BDI_2273: tRNA-Thr [K14234]
- BDI_1204: tRNA-Thr [K14234]
- BDI_2276: tRNA-Thr [K14234]
- BDI_0177: tRNA-Thr [K14234]
- BDI_3800: tRNA-Thr [K14234]
- BDI_2271: tRNA-Trp [K14235]
- BDI_3846: tRNA-Trp [K14235]
- BDI_1205: tRNA-Tyr [K14236]
- BDI_0199: tRNA-Tyr [K14236]
- BDI_2275: tRNA-Tyr [K14236]
- BDI_3724: tRNA-Val [K14237]
- BDI_3722: tRNA-Val [K14237]
- BDI_3723: tRNA-Val [K14237]
- BDI_0874: tRNA-Val [K14237]
